L-serine biosynthesis in Balearica regulorum gibbericeps

Class: Amino-acid biosynthesis. Proteins placed by automatic annotation (unreviewed entries).

Sub-pathway: L-serine from 3-phospho-D-glycerate
Step 3 of 3: phosphoserine phosphatase (EC 3.1.3.3). Genes: N312_10460 (A0A087VKQ0)
  O-phospho-D-serine + H2O = D-serine + phosphate [RHEA:24873]
  O-phospho-L-serine + H2O = L-serine + phosphate [RHEA:21208]
